Organism: Anthoceros agrestis
Source: MapMan bin assignment (PLAZA 5.0)

Genes assigned to this bin (1):
- AagrBONN_evm.TU.Sc2ySwM_344.5328

MapMan bin: Protein modification > glycosylation > N-linked glycosylation > dolichol-phosphate-linked oligosaccharide precursor assembly > ALG13-ALG14 UDP-N-acetylglucosamine transferase heterodimer > membrane-anchor component ALG14
Identifier: 18.1.1.4.2.2
Parent bin: Protein modification > glycosylation > N-linked glycosylation > dolichol-phosphate-linked oligosaccharide precursor assembly > ALG13-ALG14 UDP-N-acetylglucosamine transferase heterodimer
